D-ribose degradation in Liquorilactobacillus oeni DSM 19972

Class: Carbohydrate metabolism. Proteins placed by automatic annotation (unreviewed entries).

Sub-pathway: D-ribose 5-phosphate from beta-D-ribopyranose
Step 2 of 2: ribokinase (EC 2.7.1.15). Genes: rbsK (FD46_GL000142, A0A0R1M726)
  D-ribose + ATP = D-ribose 5-phosphate + ADP + H(+) [RHEA:13697]
